Clusters of the STRING functional association network
Organism: Blastomyces parvus
Each line gives the genes, then the name.

GX51_07960 (Peroxiredoxin); GX51_07500 (Thioredoxin); GX51_06029 (F-box domain-containing protein); GX51_05915 (Pyr_redox_2 domain-containing protein); GX51_05122 (Pyr_redox_2 domain-containing protein); GX51_03541 (Peroxiredoxin) -> Thioredoxin peroxidase activity, and Protein repair
GX51_07379 (Zn(2)-C6 fungal-type domain-containing protein); GX51_04760 (PH domain-containing protein); GX51_04123 (Uncharacterized protein); GX51_02837 (Uncharacterized protein); GX51_01217 (Uncharacterized protein) -> Mixed, incl. Glutathione-dependent formaldehyde-activating enzyme, and Pleckstrin homology domain.
GX51_08062 (Uncharacterized protein); GX51_06320 (Superoxide dismutase); GX51_05988 (Superoxide dismutase); GX51_05502 (Glutathione peroxidase); GX51_05134 (HMA domain-containing protein); GX51_03215 (Superoxide dismutase [Cu-Zn]) -> Response to superoxide
GX51_07685 (Catalase); BNA1 (3-hydroxyanthranilate 3,4-dioxygenase); GX51_06696 (Catalase); GX51_04529 (Catalase); GX51_03615 (Uncharacterized protein); GX51_00402 (SGL domain-containing protein) -> Hydrogen peroxide, and Gluconolactonase activity
GX51_07811 (Glutathione S-transferase); GX51_07709 (Maleylacetoacetate isomerase); GX51_07710 (Fumarylacetoacetase); GX51_07409 (Uncharacterized protein); GX51_06340 (Uncharacterized protein); GX51_06187 (Glutathione reductase); GX51_06152 (Uncharacterized protein); GX51_05672 (Uncharacterized protein); GX51_05727 (Cyclopropane-fatty-acyl-phospholipid synthase); GX51_05365 (Aldedh domain-containing protein); GX51_03599 (Glutathione S-transferase); GX51_04952 (Uncharacterized protein); GX51_04236 (Glutathione S-transferase); GX51_04119 (Glutathione S-transferase kappa); GX51_03673 (Glutathione S-transferase); GX51_03489 (Glutathione S-transferase); GX51_03247 (GST C-terminal domain-containing protein); GX51_02955 (FAA_hydrolase domain-containing protein); GX51_01623 (FAA_hydrolase domain-containing protein); GX51_01119 (Glutathione synthetase); GX51_00974 (Glutathione S-transferase); GX51_00055 (Thioredoxin domain-containing protein) -> Mixed, incl. Glutathione transferase activity, and Fumarylacetoacetase-like, C-terminal
GX51_07409 (Uncharacterized protein); GX51_06340 (Uncharacterized protein); GX51_06187 (Glutathione reductase); GX51_06152 (Uncharacterized protein); GX51_05672 (Uncharacterized protein); GX51_05727 (Cyclopropane-fatty-acyl-phospholipid synthase); GX51_03599 (Glutathione S-transferase); GX51_04952 (Uncharacterized protein); GX51_04236 (Glutathione S-transferase); GX51_04119 (Glutathione S-transferase kappa); GX51_03673 (Glutathione S-transferase); GX51_03489 (Glutathione S-transferase); GX51_03247 (GST C-terminal domain-containing protein); GX51_01119 (Glutathione synthetase); GX51_00974 (Glutathione S-transferase); GX51_00055 (Thioredoxin domain-containing protein) -> Glutathione transferase activity, and Glutathione metabolism
GX51_07409 (Uncharacterized protein); GX51_06340 (Uncharacterized protein); GX51_06187 (Glutathione reductase); GX51_05672 (Uncharacterized protein); GX51_04236 (Glutathione S-transferase); GX51_04119 (Glutathione S-transferase kappa); GX51_03673 (Glutathione S-transferase); GX51_03489 (Glutathione S-transferase); GX51_01119 (Glutathione synthetase); GX51_00974 (Glutathione S-transferase); GX51_00055 (Thioredoxin domain-containing protein) -> Mixed, incl. Glutathione S-transferase, N-terminal domain, and Cell redox homeostasis
GX51_06340 (Uncharacterized protein); GX51_06187 (Glutathione reductase); GX51_03673 (Glutathione S-transferase); GX51_01119 (Glutathione synthetase); GX51_00055 (Thioredoxin domain-containing protein) -> Oxidoreductase activity, acting on phosphorus or arsenic in donors, and Pyridine nucleotide-disulphide oxidoreductase, class I
GX51_07811 (Glutathione S-transferase); GX51_07709 (Maleylacetoacetate isomerase); GX51_07710 (Fumarylacetoacetase); GX51_05365 (Aldedh domain-containing protein); GX51_02955 (FAA_hydrolase domain-containing protein); GX51_01623 (FAA_hydrolase domain-containing protein) -> Fumarylacetoacetase-like, C-terminal, and Glutathione S-transferase, N-terminal domain
GX51_07187 (Arginine-tRNA-protein transferase); GX51_08282 (5-oxoprolinase (ATP-hydrolysing)); GX51_06145 (Glutamate decarboxylase); GX51_06867 (5-oxoprolinase (ATP-hydrolysing)); GX51_06574 (Glutamate decarboxylase); GX51_04164 (Gamma-glutamylcyclotransferase); GX51_05701 (Aminopeptidase); GX51_05382 (Leukotriene A(4) hydrolase); GX51_05220 (Cys-Gly metallodipeptidase DUG1); GX51_04897 (Protein N-terminal amidase); GX51_04493 (Gamma-glutamyltransferase); GX51_03155 (5-oxoprolinase (ATP-hydrolysing)); GX51_03156 (5-oxoprolinase (ATP-hydrolysing)); GX51_01789 (Glutamate decarboxylase); GX51_01191 (Cysteine dioxygenase); GX51_01245 (Gamma-glutamyltransferase); GX51_00581 (Uncharacterized protein); GX51_00548 (Glutamate-cysteine ligase); GX51_00586 (Glutamate-cysteine ligase regulatory subunit); GX51_00008 (Aminopeptidase) -> Glutathione synthesis and recycling, and Peptidase family M1 domain
GX51_05379 (DUF2183 domain-containing protein); GX51_04215 (N-acetyltransferase domain-containing protein); GX51_02770 (SANT domain-containing protein); GX51_02520 (Uncharacterized protein); GX51_02130 (HET domain-containing protein); GX51_00959 (ANK_REP_REGION domain-containing protein); GX51_00867 (Uncharacterized protein); GX51_00739 (RTC4 domain-containing protein) -> Mixed, incl. rDNA binding, and Phosphatidate phosphatase APP1, catalytic domain
GX51_08282 (5-oxoprolinase (ATP-hydrolysing)); GX51_06867 (5-oxoprolinase (ATP-hydrolysing)); GX51_06574 (Glutamate decarboxylase); GX51_04164 (Gamma-glutamylcyclotransferase); GX51_05701 (Aminopeptidase); GX51_05220 (Cys-Gly metallodipeptidase DUG1); GX51_04493 (Gamma-glutamyltransferase); GX51_03155 (5-oxoprolinase (ATP-hydrolysing)); GX51_03156 (5-oxoprolinase (ATP-hydrolysing)); GX51_01789 (Glutamate decarboxylase); GX51_01245 (Gamma-glutamyltransferase); GX51_00548 (Glutamate-cysteine ligase); GX51_00586 (Glutamate-cysteine ligase regulatory subunit); GX51_00008 (Aminopeptidase) -> Glutathione synthesis and recycling, and Aminopeptidase N-type
GX51_08282 (5-oxoprolinase (ATP-hydrolysing)); GX51_06867 (5-oxoprolinase (ATP-hydrolysing)); GX51_04164 (Gamma-glutamylcyclotransferase); GX51_03155 (5-oxoprolinase (ATP-hydrolysing)); GX51_03156 (5-oxoprolinase (ATP-hydrolysing)) -> Hydantoinase B/oxoprolinase
GX51_05220 (Cys-Gly metallodipeptidase DUG1); GX51_01245 (Gamma-glutamyltransferase); GX51_00548 (Glutamate-cysteine ligase); GX51_00586 (Glutamate-cysteine ligase regulatory subunit); GX51_00008 (Aminopeptidase) -> Glutamate-cysteine ligase complex, and Aminopeptidase N-type
GX51_06902 (NAD(P)H:quinone oxidoreductase, type IV); GX51_05403 (Uncharacterized protein); GX51_04244 (Oxidored_FMN domain-containing protein); GX51_03498 (PKS_ER domain-containing protein); GX51_03452 (NADPH2:quinone reductase); GX51_03426 (NmrA domain-containing protein); GX51_01366 (Oxidored_FMN domain-containing protein) -> Mixed, incl. NADH:flavin oxidoreductase / NADH oxidase family, and mRNA 3-UTR AU-rich region binding
GX51_08316 (Beta-lactamase domain-containing protein); GX51_06734 (Aldo_ket_red domain-containing protein); GX51_07840 (Uncharacterized protein); GX51_07907 (Uncharacterized protein); GX51_07820 (Glycerate dehydrogenase); GX51_07538 (Uncharacterized protein); GX51_07376 (D-3-phosphoglycerate dehydrogenase); GX51_07273 (D-glycerate 3-kinase); GX51_07082 (Uncharacterized protein); GX51_05430 (RWD domain-containing protein); GX51_06336 (Aldo_ket_red domain-containing protein); GX51_06344 (D-3-phosphoglycerate dehydrogenase); GX51_06027 (Aldo_ket_red domain-containing protein); GX51_05422 (Uncharacterized protein); GX51_05338 (P4Hc domain-containing protein); GX51_05079 (D-3-phosphoglycerate dehydrogenase); GX51_04741 (Aldo_ket_red domain-containing protein); GX51_04728 (Uncharacterized protein); GX51_04346 (Uncharacterized protein); GX51_02511 (Aflatoxin B1 aldehyde reductase); GX51_04025 (Aldo_ket_red domain-containing protein); GX51_03726 (Uncharacterized protein); GX51_03942 (Aldo_ket_red domain-containing protein); GX51_03739 (Uncharacterized protein); GX51_03409 (Dihydroxyacetone kinase); GX51_03302 (Uncharacterized protein); GX51_03494 (Uncharacterized protein); GX51_03267 (Alcohol dehydrogenase (NADP+)); GX51_02864 (Malonic semialdehyde reductase); GX51_02984 (4-nitrophenylphosphatase); GX51_02833 (Aldo_ket_red domain-containing protein); GX51_02512 (Uncharacterized protein); GX51_02238 (Uncharacterized protein); GX51_02223 (FAD-binding FR-type domain-containing protein); GX51_01732 (Isocitrate lyase); GX51_01738 (Malate synthase); GX51_01660 (Uncharacterized protein); GX51_01661 (Aldo_ket_red domain-containing protein); GX51_01197 (Galactonate dehydratase); GX51_01249 (Isocitrate lyase); GX51_01132 (Aldo_ket_red domain-containing protein); GX51_00711 (Aldo_ket_red domain-containing protein); GX51_01049 (Uncharacterized protein); GX51_00373 (Taspase, threonine aspartase, 1); GX51_00289 ((S)-2-hydroxy-acid oxidase); GX51_00150 (Uncharacterized protein); GX51_00125 (Uncharacterized protein); GX51_00124 (Uncharacterized protein); GX51_00186 (Uncharacterized protein) -> Mixed, incl. Aldo/keto reductase family, and Glyoxylate and dicarboxylate metabolism
GX51_08316 (Beta-lactamase domain-containing protein); GX51_06734 (Aldo_ket_red domain-containing protein); GX51_07840 (Uncharacterized protein); GX51_07907 (Uncharacterized protein); GX51_07820 (Glycerate dehydrogenase); GX51_07538 (Uncharacterized protein); GX51_07376 (D-3-phosphoglycerate dehydrogenase); GX51_07273 (D-glycerate 3-kinase); GX51_07082 (Uncharacterized protein); GX51_05430 (RWD domain-containing protein); GX51_06336 (Aldo_ket_red domain-containing protein); GX51_06344 (D-3-phosphoglycerate dehydrogenase); GX51_06027 (Aldo_ket_red domain-containing protein); GX51_05422 (Uncharacterized protein); GX51_05338 (P4Hc domain-containing protein); GX51_05079 (D-3-phosphoglycerate dehydrogenase); GX51_04741 (Aldo_ket_red domain-containing protein); GX51_04728 (Uncharacterized protein); GX51_04346 (Uncharacterized protein); GX51_04025 (Aldo_ket_red domain-containing protein); GX51_03942 (Aldo_ket_red domain-containing protein); GX51_03739 (Uncharacterized protein); GX51_03409 (Dihydroxyacetone kinase); GX51_03302 (Uncharacterized protein); GX51_03267 (Alcohol dehydrogenase (NADP+)); GX51_02864 (Malonic semialdehyde reductase); GX51_02984 (4-nitrophenylphosphatase); GX51_02833 (Aldo_ket_red domain-containing protein); GX51_02238 (Uncharacterized protein); GX51_01732 (Isocitrate lyase); GX51_01738 (Malate synthase); GX51_01660 (Uncharacterized protein); GX51_01661 (Aldo_ket_red domain-containing protein); GX51_01197 (Galactonate dehydratase); GX51_01249 (Isocitrate lyase); GX51_01132 (Aldo_ket_red domain-containing protein); GX51_00711 (Aldo_ket_red domain-containing protein); GX51_01049 (Uncharacterized protein); GX51_00289 ((S)-2-hydroxy-acid oxidase); GX51_00150 (Uncharacterized protein); GX51_00125 (Uncharacterized protein); GX51_00124 (Uncharacterized protein); GX51_00186 (Uncharacterized protein) -> Aldo/keto reductase family, and Glyoxylate and dicarboxylate metabolism
GX51_08316 (Beta-lactamase domain-containing protein); GX51_06734 (Aldo_ket_red domain-containing protein); GX51_07840 (Uncharacterized protein); GX51_07907 (Uncharacterized protein); GX51_07820 (Glycerate dehydrogenase); GX51_07538 (Uncharacterized protein); GX51_07376 (D-3-phosphoglycerate dehydrogenase); GX51_07273 (D-glycerate 3-kinase); GX51_07082 (Uncharacterized protein); GX51_05430 (RWD domain-containing protein); GX51_06336 (Aldo_ket_red domain-containing protein); GX51_06344 (D-3-phosphoglycerate dehydrogenase); GX51_06027 (Aldo_ket_red domain-containing protein); GX51_05422 (Uncharacterized protein); GX51_05338 (P4Hc domain-containing protein); GX51_05079 (D-3-phosphoglycerate dehydrogenase); GX51_04741 (Aldo_ket_red domain-containing protein); GX51_04728 (Uncharacterized protein); GX51_04346 (Uncharacterized protein); GX51_04025 (Aldo_ket_red domain-containing protein); GX51_03942 (Aldo_ket_red domain-containing protein); GX51_03409 (Dihydroxyacetone kinase); GX51_03302 (Uncharacterized protein); GX51_03267 (Alcohol dehydrogenase (NADP+)); GX51_02833 (Aldo_ket_red domain-containing protein); GX51_01732 (Isocitrate lyase); GX51_01738 (Malate synthase); GX51_01660 (Uncharacterized protein); GX51_01661 (Aldo_ket_red domain-containing protein); GX51_01249 (Isocitrate lyase); GX51_01132 (Aldo_ket_red domain-containing protein); GX51_00711 (Aldo_ket_red domain-containing protein); GX51_01049 (Uncharacterized protein); GX51_00289 ((S)-2-hydroxy-acid oxidase); GX51_00150 (Uncharacterized protein); GX51_00125 (Uncharacterized protein); GX51_00124 (Uncharacterized protein) -> Mixed, incl. Aldo/keto reductase family, and D-isomer specific 2-hydroxyacid dehydrogenase, NAD-binding domain
GX51_08316 (Beta-lactamase domain-containing protein); GX51_06734 (Aldo_ket_red domain-containing protein); GX51_07907 (Uncharacterized protein); GX51_07820 (Glycerate dehydrogenase); GX51_07538 (Uncharacterized protein); GX51_07082 (Uncharacterized protein); GX51_06336 (Aldo_ket_red domain-containing protein); GX51_06027 (Aldo_ket_red domain-containing protein); GX51_05338 (P4Hc domain-containing protein); GX51_04741 (Aldo_ket_red domain-containing protein); GX51_04346 (Uncharacterized protein); GX51_04025 (Aldo_ket_red domain-containing protein); GX51_03942 (Aldo_ket_red domain-containing protein); GX51_03409 (Dihydroxyacetone kinase); GX51_03267 (Alcohol dehydrogenase (NADP+)); GX51_02833 (Aldo_ket_red domain-containing protein); GX51_01660 (Uncharacterized protein); GX51_01661 (Aldo_ket_red domain-containing protein); GX51_01132 (Aldo_ket_red domain-containing protein); GX51_00711 (Aldo_ket_red domain-containing protein); GX51_01049 (Uncharacterized protein); GX51_00150 (Uncharacterized protein) -> Aldo/keto reductase family, and Pregnenolone biosynthesis
GX51_08316 (Beta-lactamase domain-containing protein); GX51_06734 (Aldo_ket_red domain-containing protein); GX51_07820 (Glycerate dehydrogenase); GX51_07538 (Uncharacterized protein); GX51_07082 (Uncharacterized protein); GX51_06336 (Aldo_ket_red domain-containing protein); GX51_06027 (Aldo_ket_red domain-containing protein); GX51_04741 (Aldo_ket_red domain-containing protein); GX51_04346 (Uncharacterized protein); GX51_03409 (Dihydroxyacetone kinase); GX51_03267 (Alcohol dehydrogenase (NADP+)); GX51_02833 (Aldo_ket_red domain-containing protein); GX51_01660 (Uncharacterized protein); GX51_01661 (Aldo_ket_red domain-containing protein); GX51_00711 (Aldo_ket_red domain-containing protein); GX51_01049 (Uncharacterized protein) -> Pregnenolone biosynthesis, and Aldo/keto reductase family
GX51_07820 (Glycerate dehydrogenase); GX51_07082 (Uncharacterized protein); GX51_06336 (Aldo_ket_red domain-containing protein); GX51_06027 (Aldo_ket_red domain-containing protein); GX51_04741 (Aldo_ket_red domain-containing protein); GX51_04346 (Uncharacterized protein); GX51_03409 (Dihydroxyacetone kinase); GX51_02833 (Aldo_ket_red domain-containing protein); GX51_00711 (Aldo_ket_red domain-containing protein); GX51_01049 (Uncharacterized protein) -> Pregnenolone biosynthesis, and dehydro-D-arabinono-1,4-lactone metabolic process
GX51_07820 (Glycerate dehydrogenase); GX51_06336 (Aldo_ket_red domain-containing protein); GX51_06027 (Aldo_ket_red domain-containing protein); GX51_04346 (Uncharacterized protein); GX51_01049 (Uncharacterized protein) -> Pregnenolone biosynthesis, and Aflatoxin biosynthesis
GX51_07082 (Uncharacterized protein); GX51_04741 (Aldo_ket_red domain-containing protein); GX51_03409 (Dihydroxyacetone kinase); GX51_02833 (Aldo_ket_red domain-containing protein); GX51_00711 (Aldo_ket_red domain-containing protein) -> Aldo-keto reductase, and Alditol catabolic process
GX51_07840 (Uncharacterized protein); GX51_07376 (D-3-phosphoglycerate dehydrogenase); GX51_07273 (D-glycerate 3-kinase); GX51_06344 (D-3-phosphoglycerate dehydrogenase); GX51_05079 (D-3-phosphoglycerate dehydrogenase); GX51_04728 (Uncharacterized protein); GX51_03302 (Uncharacterized protein); GX51_01732 (Isocitrate lyase); GX51_01738 (Malate synthase); GX51_01249 (Isocitrate lyase); GX51_00289 ((S)-2-hydroxy-acid oxidase); GX51_00124 (Uncharacterized protein) -> Mixed, incl. Glyoxylate reductase activity, and DapA-like
GX51_07840 (Uncharacterized protein); GX51_03302 (Uncharacterized protein); GX51_01732 (Isocitrate lyase); GX51_01738 (Malate synthase); GX51_01249 (Isocitrate lyase) -> Isocitrate lyase, and DapA-like
GX51_07376 (D-3-phosphoglycerate dehydrogenase); GX51_07273 (D-glycerate 3-kinase); GX51_06344 (D-3-phosphoglycerate dehydrogenase); GX51_05079 (D-3-phosphoglycerate dehydrogenase); GX51_04728 (Uncharacterized protein) -> Glyoxylate reductase activity
GX51_03739 (Uncharacterized protein); GX51_02864 (Malonic semialdehyde reductase); GX51_02984 (4-nitrophenylphosphatase); GX51_02238 (Uncharacterized protein); GX51_01197 (Galactonate dehydratase); GX51_00186 (Uncharacterized protein) -> Mixed, incl. Enolase-like, N-terminal, and Formate catabolic process
GX51_07738 (Uncharacterized protein); GX51_08230 (Uncharacterized protein); GX51_07843 (Uncharacterized protein); GX51_07495 (Kinetochore protein Nuf2); GX51_06977 (Chromosome transmission fidelity protein 4); GX51_06765 (Kinetochore protein NDC80); GX51_06583 (Arrestin_N domain-containing protein); GX51_05436 (Zn(2)-C6 fungal-type domain-containing protein); GX51_05299 (Uncharacterized protein); GX51_04670 (Kinetochore protein Spc7); GX51_04311 (Uncharacterized protein); GX51_03834 (Uncharacterized protein); GX51_02825 (Fungal_trans domain-containing protein); GX51_02320 (Cardiolipin-specific phospholipase); GX51_02407 (Uncharacterized protein); GX51_02438 (ANK_REP_REGION domain-containing protein); GX51_00539 (Kinetochore protein Mis13/DSN1); GX51_01613 (Uncharacterized protein); GX51_00534 (Uncharacterized protein); GX51_00568 (N-acetyltransferase domain-containing protein); GX51_00204 (Uncharacterized protein) -> Mixed, incl. NMS complex, and The canonical retinoid cycle in rods (twilight vision)
GX51_08100 (Uncharacterized protein); GX51_08101 (Uncharacterized protein); GX51_08053 (Acyl-CoA dehydrogenase); GX51_07570 (Uncharacterized protein); GX51_06186 (Uncharacterized protein); GX51_07331 (Acyl-coenzyme A oxidase); GX51_07332 (Acyl-coenzyme A oxidase); GX51_05842 (Delta(3,5)-Delta(2,4)-dienoyl-CoA isomerase); GX51_07274 (Peroxisomal hydratase-dehydrogenase-epimerase); GX51_06799 (Uncharacterized protein); GX51_06770 (Electron transfer flavoprotein-ubiquinone oxidoreductase); GX51_06691 (Enoyl-CoA hydratase); GX51_06248 (Electron transfer flavoprotein beta subunit); GX51_06119 (Acyl-CoA dehydrogenase); GX51_05923 (Uncharacterized protein); GX51_05972 (ACB domain-containing protein); GX51_05927 (Acetyl-CoA C-acetyltransferase); GX51_05731 (Peroxin-10); GX51_04249 (Glutaryl-CoA dehydrogenase); GX51_05551 (Acetyl-CoA acyltransferase); GX51_05431 (Acetoacetate-CoA ligase); GX51_04819 (Sterol carrier protein 2); GX51_04888 (Acetyl-CoA acyltransferase); GX51_04784 (Acyl-coenzyme A oxidase); GX51_04688 (3-hydroxybutyryl-CoA dehydrogenase); GX51_04698 (Uncharacterized protein); GX51_04629 (Peroxin-12); GX51_04589 (Catechol 1,2-dioxygenase); GX51_02725 (Hydroxymethylglutaryl-CoA lyase); GX51_04223 (Sterol carrier protein 2); GX51_04088 (Peroxin-5); GX51_04118 (Uncharacterized protein); GX51_03802 (Transcriptional adapter 2-alpha); GX51_03795 (ACB domain-containing protein); GX51_03708 (Methylglutaconyl-CoA hydratase); GX51_03459 (Uncharacterized protein); GX51_03258 (Isovaleryl-CoA dehydrogenase); GX51_03189 (Succinyl-CoA:3-ketoacid-coenzyme A transferase); GX51_02842 (Acetyl-CoA acyltransferase); GX51_02763 (Electron transfer flavoprotein alpha subunit); GX51_02673 (MaoC-like domain-containing protein); GX51_02206 (Acetoacetate-CoA ligase); GX51_00424 (Uncharacterized protein); GX51_01919 (Acetoacetate-CoA ligase); GX51_01949 (Acyl-CoA thioesterase II); GX51_01645 (Uncharacterized protein); GX51_01443 (Acyl-coenzyme A oxidase); GX51_01314 (Uncharacterized protein); GX51_01260 (Zn(2)-C6 fungal-type domain-containing protein); GX51_00854 (Uncharacterized protein); GX51_00853 (Uncharacterized protein); GX51_00902 (Uncharacterized protein); GX51_00416 (Uncharacterized protein); GX51_00473 (Uncharacterized protein); GX51_00643 (Zn(2)-C6 fungal-type domain-containing protein); GX51_00465 (Uncharacterized protein); GX51_00528 (Uncharacterized protein); GX51_00195 (Uncharacterized protein); GX51_00344 (Acetyl-CoA C-acetyltransferase); GX51_00074 (Cytochrome b5 heme-binding domain-containing protein) -> Fatty acid beta-oxidation, and Oxidoreductase activity, acting on the CH-CH group of donors, with a flavin as acceptor
GX51_08100 (Uncharacterized protein); GX51_08101 (Uncharacterized protein); GX51_08053 (Acyl-CoA dehydrogenase); GX51_07570 (Uncharacterized protein); GX51_06186 (Uncharacterized protein); GX51_07331 (Acyl-coenzyme A oxidase); GX51_07332 (Acyl-coenzyme A oxidase); GX51_05842 (Delta(3,5)-Delta(2,4)-dienoyl-CoA isomerase); GX51_07274 (Peroxisomal hydratase-dehydrogenase-epimerase); GX51_06799 (Uncharacterized protein); GX51_06691 (Enoyl-CoA hydratase); GX51_06119 (Acyl-CoA dehydrogenase); GX51_05923 (Uncharacterized protein); GX51_05972 (ACB domain-containing protein); GX51_05927 (Acetyl-CoA C-acetyltransferase); GX51_05731 (Peroxin-10); GX51_04249 (Glutaryl-CoA dehydrogenase); GX51_05551 (Acetyl-CoA acyltransferase); GX51_05431 (Acetoacetate-CoA ligase); GX51_04819 (Sterol carrier protein 2); GX51_04888 (Acetyl-CoA acyltransferase); GX51_04784 (Acyl-coenzyme A oxidase); GX51_04688 (3-hydroxybutyryl-CoA dehydrogenase); GX51_04698 (Uncharacterized protein); GX51_04629 (Peroxin-12); GX51_02725 (Hydroxymethylglutaryl-CoA lyase); GX51_04223 (Sterol carrier protein 2); GX51_04088 (Peroxin-5); GX51_04118 (Uncharacterized protein); GX51_03802 (Transcriptional adapter 2-alpha); GX51_03708 (Methylglutaconyl-CoA hydratase); GX51_03459 (Uncharacterized protein); GX51_03258 (Isovaleryl-CoA dehydrogenase); GX51_03189 (Succinyl-CoA:3-ketoacid-coenzyme A transferase); GX51_02842 (Acetyl-CoA acyltransferase); GX51_02673 (MaoC-like domain-containing protein); GX51_02206 (Acetoacetate-CoA ligase); GX51_00424 (Uncharacterized protein); GX51_01919 (Acetoacetate-CoA ligase); GX51_01949 (Acyl-CoA thioesterase II); GX51_01645 (Uncharacterized protein); GX51_01443 (Acyl-coenzyme A oxidase); GX51_01314 (Uncharacterized protein); GX51_01260 (Zn(2)-C6 fungal-type domain-containing protein); GX51_00854 (Uncharacterized protein); GX51_00853 (Uncharacterized protein); GX51_00416 (Uncharacterized protein); GX51_00473 (Uncharacterized protein); GX51_00643 (Zn(2)-C6 fungal-type domain-containing protein); GX51_00465 (Uncharacterized protein); GX51_00528 (Uncharacterized protein); GX51_00195 (Uncharacterized protein); GX51_00344 (Acetyl-CoA C-acetyltransferase); GX51_00074 (Cytochrome b5 heme-binding domain-containing protein) -> Fatty acid beta-oxidation, and Ketone body metabolism
GX51_08100 (Uncharacterized protein); GX51_08101 (Uncharacterized protein); GX51_08053 (Acyl-CoA dehydrogenase); GX51_07570 (Uncharacterized protein); GX51_07331 (Acyl-coenzyme A oxidase); GX51_07332 (Acyl-coenzyme A oxidase); GX51_05842 (Delta(3,5)-Delta(2,4)-dienoyl-CoA isomerase); GX51_07274 (Peroxisomal hydratase-dehydrogenase-epimerase); GX51_06799 (Uncharacterized protein); GX51_06691 (Enoyl-CoA hydratase); GX51_06119 (Acyl-CoA dehydrogenase); GX51_05923 (Uncharacterized protein); GX51_05927 (Acetyl-CoA C-acetyltransferase); GX51_05731 (Peroxin-10); GX51_04249 (Glutaryl-CoA dehydrogenase); GX51_05551 (Acetyl-CoA acyltransferase); GX51_05431 (Acetoacetate-CoA ligase); GX51_04819 (Sterol carrier protein 2); GX51_04888 (Acetyl-CoA acyltransferase); GX51_04784 (Acyl-coenzyme A oxidase); GX51_04688 (3-hydroxybutyryl-CoA dehydrogenase); GX51_04698 (Uncharacterized protein); GX51_04629 (Peroxin-12); GX51_02725 (Hydroxymethylglutaryl-CoA lyase); GX51_04223 (Sterol carrier protein 2); GX51_04088 (Peroxin-5); GX51_04118 (Uncharacterized protein); GX51_03708 (Methylglutaconyl-CoA hydratase); GX51_03459 (Uncharacterized protein); GX51_03258 (Isovaleryl-CoA dehydrogenase); GX51_03189 (Succinyl-CoA:3-ketoacid-coenzyme A transferase); GX51_02842 (Acetyl-CoA acyltransferase); GX51_02673 (MaoC-like domain-containing protein); GX51_02206 (Acetoacetate-CoA ligase); GX51_00424 (Uncharacterized protein); GX51_01919 (Acetoacetate-CoA ligase); GX51_01949 (Acyl-CoA thioesterase II); GX51_01645 (Uncharacterized protein); GX51_01443 (Acyl-coenzyme A oxidase); GX51_01314 (Uncharacterized protein); GX51_00854 (Uncharacterized protein); GX51_00416 (Uncharacterized protein); GX51_00473 (Uncharacterized protein); GX51_00465 (Uncharacterized protein); GX51_00528 (Uncharacterized protein); GX51_00195 (Uncharacterized protein); GX51_00344 (Acetyl-CoA C-acetyltransferase); GX51_00074 (Cytochrome b5 heme-binding domain-containing protein) -> Fatty acid beta-oxidation, and Ketone body metabolism
